Pathway: Mucin type O-glycan biosynthesis - Puntigrus tetrazona (Sumatra barb)
KEGG pathway ptet00512
Organism: Puntigrus tetrazona (Sumatra barb) (Eukaryotes > Animals > Fishes > Cypriniformes)
Derived from the reference map by orthology, which does not show that the pathway is active here.
Class: Metabolism > Glycan biosynthesis and metabolism

[O-glycan biosynthesis, mucin type core (module M00056, partly present)]
Step 1: [Protein]-L-serine + UDP-N-acetyl-D-galactosamine => Tn antigen. UDP-N-acetyl-D-galactosamine + [Protein]-L-serine <=> UDP + Tn antigen (R05907, EC 2.4.1.41). Catalysed by polypeptide N-acetylgalactosaminyltransferase: galnt12 (122323639), galnt4 (122323747), galnt14 (122324994), 122325502, 122325503, 122326417, galnt6 (122329085), 122329181, galnt11 (122330072), 122331008, galnt18a (122331209), galnt7 (122338242), 122343486, 122343487, galnt9 (122344642), galntl6 (122346832), galnt18b (122349656), 122352064, galnt3 (122352126), 122352136, 122352168, 122352172, galnt2 (122356289), galnt17 (122359363), galnt1 (122360489), 122361744, 122362202.
Step 2: Tn antigen => Thomsen-Friedenreich antigen. UDP-D-galactose + Tn antigen <=> UDP + Thomsen-Friedenreich antigen (R05908, EC 2.4.1.122). Catalysed by glycoprotein-N-acetylgalactosamine 3-beta-galactosyltransferase: 122323412, c1galt1la (122328400), c1galt1lb (122346921); C1GALT1-specific chaperone 1: c1galt1c1 (122358231).
Step 3: Thomsen-Friedenreich antigen => (Gal)1 (GalNAc)1 (GlcNAc)1 (Ser/Thr)1. UDP-N-acetyl-D-glucosamine + Thomsen-Friedenreich antigen <=> UDP + G00025 (R05912, EC 2.4.1.102). Catalysed by N-acetylglucosaminyltransferase 3, mucin type: 122330509, gcnt3 (122330510); beta-1,6-N-acetylglucosaminyltransferase 4: gcnt4a (122344758).
Step 4: From the product of step 1: Tn antigen => (GalNAc)1 (GlcNAc)1 (Ser/Thr)1. Reaction R05909. No gene is listed for this step.
Step 5: (GalNAc)1 (GlcNAc)1 (Ser/Thr)1 => (GalNAc)1 (GlcNAc)2 (Ser/Thr)1. UDP-N-acetyl-D-glucosamine + G00028 <=> UDP + G00029 (R05915, EC 2.4.1.148). Catalysed by N-acetylglucosaminyltransferase 3, mucin type: 122330509, gcnt3.
Step 6: From the product of step 1: Tn antigen => (GalNAc)1 (GlcNAc)1 (Ser/Thr)1. Reaction R05910. No gene is listed for this step.

[Further reactions]
- Tn antigen => Sialyl-Tn antigen. CMP-N-acetylneuraminate + Tn antigen <=> CMP + Sialyl-Tn antigen (R05911, EC 2.4.3.3). Catalysed by alpha-N-acetylgalactosaminide alpha-2,6-sialyltransferase (sialyltransferase 7A): st6galnac1.1 (122355264), st6galnac1.2 (122355802).
- Thomsen-Friedenreich antigen => Sialyl T antigen. CMP-N-acetylneuraminate + Thomsen-Friedenreich antigen <=> CMP + Sialyl T antigen (R05913, EC 2.4.3.4). Catalysed by beta-galactoside alpha-2,3-sialyltransferase (sialyltransferase 4A): 122340562; beta-galactoside alpha-2,3-sialyltransferase (sialyltransferase 4B): st3gal2 (122362794).
- Sialyl T antigen => (Gal)1 (GalNAc)1 (Neu5Ac)2 (Ser/Thr)1. CMP-N-acetylneuraminate + Sialyl T antigen <=> CMP + G00027 (R05914, EC 2.4.3.3, 2.4.3.7). Catalysed by N-acetylgalactosaminide alpha-2,6-sialyltransferase (sialyltransferase 7C): st6galnac3 (122328537); N-acetylgalactosaminide alpha-2,6-sialyltransferase (sialyltransferase 7D): st6galnac4 (122332599); alpha-N-acetylgalactosaminide alpha-2,6-sialyltransferase (sialyltransferase 7A): st6galnac1.1, st6galnac1.2; alpha-N-acetylgalactosaminide alpha-2,6-sialyltransferase (sialyltransferase 7B): st6galnac2 (122329634), st6galnac (122355320).
- Thomsen-Friedenreich antigen => (Gal)1 (GalNAc)1 (Neu5Ac)1 (Ser/Thr)1. CMP-N-acetylneuraminate + Thomsen-Friedenreich antigen <=> CMP + G10794 (R12704, EC 2.4.3.3). Catalysed by alpha-N-acetylgalactosaminide alpha-2,6-sialyltransferase (sialyltransferase 7A): st6galnac1.1, st6galnac1.2; alpha-N-acetylgalactosaminide alpha-2,6-sialyltransferase (sialyltransferase 7B): st6galnac2, st6galnac.
- Thomsen-Friedenreich antigen => (Gal)1 (GalNAc)1 (GlcNAc)1 (Ser/Thr)1. UDP-N-acetyl-D-glucosamine + Thomsen-Friedenreich antigen <=> UDP + G13153 (R12705). Catalysed by beta-1,3-N-acetylglucosaminyltransferase 3: b3gnt3.4 (122350844).
- (GalNAc)1 (GlcNAc)1 (Ser/Thr)1 => (Gal)1 (GalNAc)1 (GlcNAc)1 (Ser/Thr)1. UDP-D-galactose + G00031 <=> UDP + G00032 (R07628, EC 2.4.1.-). Catalysed by beta-1,4-galactosyltransferase 5: b4galt5 (122328761).
